Organism: Roseivirga echinicomitans. Proteins placed by automatic annotation (unreviewed entries).

Sub-pathway: N-formimidoyl-L-glutamate from L-histidine
Step 1 of 3: histidine ammonia-lyase (EC 4.3.1.3). Genes: AWN68_06685 (A0A150XDA6)
  L-histidine = trans-urocanate + NH4(+) [RHEA:21232]
Step 2 of 3: urocanate hydratase (EC 4.2.1.49). Genes: hutU (AWN68_06680, A0A150XDE0)
  4-imidazolone-5-propanoate = trans-urocanate + H2O [RHEA:13101]

Sub-pathway: L-glutamate from N-formimidoyl-L-glutamate (hydrolase route)
Step 1 of 1: formimidoylglutamase (EC 3.5.3.8). Genes: hutG (AWN68_06670, A0A150XDF3)
  N-formimidoyl-L-glutamate + H2O = formamide + L-glutamate [RHEA:22492]

Pathway: L-histidine degradation into L-glutamate (amino-acid degradation) in Roseivirga echinicomitans.
